GDP-L-fucose biosynthesis via de novo pathway in Clostridium frigidicarnis

Class: Nucleotide-sugar biosynthesis. Proteins placed by automatic annotation (unreviewed entries).

Sub-pathway: GDP-L-fucose from GDP-alpha-D-mannose
Step 2 of 2: GDP-L-fucose synthase (EC 1.1.1.271). Genes: fcl (SAMN04488528_100394, A0A1I0VXS6)
  GDP-beta-L-fucose + NADP(+) = GDP-4-dehydro-alpha-D-rhamnose + NADPH + H(+) [RHEA:18885]
